Protein neddylation in Trema andersonii

Class: Protein modification. Proteins placed by automatic annotation (unreviewed entries).

Other members. Genes: PanWU01x14_093290 (A0A2P5D5Z2)
